One subsystem of Path2Models BMID000000142260, a genome-scale metabolic model of Candidatus Nitrosopumilus koreensis AR1: 15 reactions and 11 genes.
The model assigns no subsystems; reactions are grouped by the KEGG pathway of their KEGG reaction, so a group may be only a fragment of its pathway. Arrows are two-way because the pipeline did not curate directions.

1. 5,10-Methylenetetrahydrofolate:glycine hydroxymethyltransferase, EC 2.1.2.1
   (6R)-5,10-methylenetetrahydrofolate + H2O + glycine <-> L-serine + (6S)-5,6,7,8-tetrahydrofolate  (intracellular)
   Genes: NKOR_RS09475

2. 10-Formyltetrahydrofolate:5'-phosphoribosylglycinamide formyltransferase, EC 2.1.2.2
   H(+) + N(2)-formyl-N(1)-(5-phospho-D-ribosyl)glycinamide(2-) + (6S)-5,6,7,8-tetrahydrofolate <-> 10-formyltetrahydrofolate(2-) + N(1)-(5-phospho-D-ribosyl)glycinamide(1-)  (intracellular)
   Genes: purN

3. 10-Formyltetrahydrofolate amidohydrolase, EC 3.5.1.10
   H2O + 10-formyltetrahydrofolate(2-) <-> H(+) + formate + (6S)-5,6,7,8-tetrahydrofolate  (intracellular)
   Genes: NKOR_RS00960

4. Formate:tetrahydrofolate ligase (ADP-forming), EC 3.5.4.9, 6.3.4.3
   ATP + formate + (6S)-5,6,7,8-tetrahydrofolate <-> 10-formyltetrahydrofolate(2-) + ADP + phosphate  (intracellular)
   Genes: purN

5. 5,10-Methenyltetrahydrofolate 5-hydrolase (decyclizing), EC 3.5.4.9, 6.3.4.3
   H2O + (6R)-5,10-methenyltetrahydrofolate <-> H(+) + 10-formyltetrahydrofolate(2-)  (intracellular)
   Genes: NKOR_RS06605

6. 10-Formyltetrahydrofolate:L-methionyl-tRNA N-formyltransferase, EC 2.1.2.9
   (6S)-5,6,7,8-tetrahydrofolate + N-formylmethionyl-tRNA(fMet) <-> 10-formyltetrahydrofolate(2-) + Met-tRNA(Met)  (intracellular)
   Genes: NKOR_RS00520

7. 10-Formyltetrahydrofolate:5'-phosphoribosyl-5-amino-4-imidazolecarboxamide formyltransferase, EC 2.1.2.3
   10-formyltetrahydrofolate(2-) + 5-amino-1-(5-phospho-D-ribosyl)imidazole-4-carboxamide(2-) <-> 5-formamido-1-(5-phospho-D-ribosyl)imidazole-4-carboxamide(2-) + (6S)-5,6,7,8-tetrahydrofolate  (intracellular)
   Genes: NKOR_RS04205 or NKOR_RS04875 or purN

8. 5-Methyltetrahydrofolate:L-homocysteine S-methyltransferase, EC 2.1.1.13, 2.1.1.14
   L-methionine zwitterion + (6S)-5,6,7,8-tetrahydrofolate <-> homocysteine zwitterion + 5-methyltetrahydrofolate(2-)  (intracellular)
   Genes: NKOR_RS07180 or NKOR_RS07185

9. R04326, EC 2.1.2.2
   H2O + N(1)-(5-phospho-D-ribosyl)glycinamide(1-) + (6R)-5,10-methenyltetrahydrofolate <-> 2 H(+) + N(2)-formyl-N(1)-(5-phospho-D-ribosyl)glycinamide(2-) + (6S)-5,6,7,8-tetrahydrofolate  (intracellular)
   Genes: purN

10. 5-Formiminotetrahydrofolate:L-glutamate N-formiminotransferase, EC 2.1.2.5, 4.3.1.4
   L-glutamate + 5-formimidoyltetrahydrofolate(2-) <-> N-formimidoyl-L-glutamate(1-) + (6S)-5,6,7,8-tetrahydrofolate  (intracellular)
   Genes: NKOR_RS07535

11. 5,10-Methylenetetrahydrofolate:D-alanine 2-hydroxymethyltransferase, EC 2.1.2.7
   D-alanine zwitterion + (6R)-5,10-methylenetetrahydrofolate + H2O <-> 2-methylserine zwitterion + (6S)-5,6,7,8-tetrahydrofolate  (intracellular)
   Genes: NKOR_RS09475

12. S-aminomethyldihydrolipoylprotein:(6S)-tetrahydrofolate aminomethyltransferase (ammonia-forming), EC 2.1.2.10
   NH4(+) + dihydrolipoylprotein + (6R)-5,10-methylenetetrahydrofolate <-> (6S)-5,6,7,8-tetrahydrofolate + S(8)-aminomethyldihydrolipoylprotein  (intracellular)
   Genes: NKOR_RS09475

13. 5,10-methylenetetrahydrofolate:NADP+ oxidoreductase, EC 1.5.1.5
   (6R)-5,10-methylenetetrahydrofolate + NADP(+) <-> (6R)-5,10-methenyltetrahydrofolate + NADPH  (intracellular)
   Genes: NKOR_RS06605

14. 5-Formyltetrahydrofolate cyclo-ligase (ADP-forming), EC 6.3.3.2
   H(+) + ATP + 5-Formyltetrahydrofolate <-> H(+) + (6R)-5,10-methenyltetrahydrofolate + ADP + phosphate  (intracellular)
   Genes: NKOR_RS06610

15. 5,10-methylenetetrahydrofolate:NAD+ oxidoreductase, EC 1.5.1.15, 1.5.1.5
   (6R)-5,10-methylenetetrahydrofolate + NAD(+) <-> NADH(2-) + (6R)-5,10-methenyltetrahydrofolate  (intracellular)
   Genes: NKOR_RS06605

Subsystem: One carbon pool by folate